Nitrogen metabolism in Leucobacter chironomi DSM 19883
Subsystem of EMBL GEMs Leucobacter chironomi DSM 19883, a genome-scale metabolic model of Leucobacter chironomi DSM 19883. It holds 5 reactions and 4 genes.
The model file names no subsystems; reactions are grouped by the subsystem or pathway that their identifiers have in BiGG, VMH, KEGG or MetaCyc, so a group may be only a fragment of its pathway.

1. Agmatine deaminase (AGMDA), EC 3.5.3.12
   Agmatine + H2O -> H+ + Ammonium + N-Carbamoylputrescine  (cytosol)
   Genes: WP_024356853.1

2. N-carbamoylputrescine amidohydrolase (CBPAH)
   2 H+ + 2 H2O + N-Carbamoylputrescine -> Bicarbonate + Ammonium + Putrescine  (cytosol)
   Genes: WP_024357511.1

3. Allantoinase (ALLTN), EC 3.5.2.5
   Allantoin + H2O -> Allantoate + H+  (cytosol)
   Genes: WP_024355574.1

4. Carboxylic acid dissociation (H2CO3D)
   CO2 + H2O <-> Carbonic acid  (cytosol)
   Genes: WP_024355580.1

5. Ureidoglycolate hydrolase (UGLYCH), EC 3.5.3.19
   2 H+ + H2O + (-)-Ureidoglycolate -> CO2 + Glyoxylate + 2 Ammonium  (cytosol)